A KEGG organism pathway
Organism: Saccharothrix camelliae (Prokaryotes > Bacteria > Actinomycetota > Saccharothrix)
Projected from a reference pathway through KEGG orthologs, so not all of it need apply to this organism.
Only part of this genome's gene assignments is listed here.

Reactions:
6-(Hydroxymethyl)-7,8-dihydropterin => 6-Hydroxymethyl-7,8-dihydropterin diphosphate. ATP + 6-(Hydroxymethyl)-7,8-dihydropterin <=> AMP + 6-Hydroxymethyl-7,8-dihydropterin diphosphate (R03503, EC 2.7.6.3). Catalysed by 2-amino-4-hydroxy-6-hydroxymethyldihydropteridine diphosphokinase: folK (AB0F89_05425).
6-(Hydroxymethyl)-7,8-dihydropterin => Dihydropteroate. 6-(Hydroxymethyl)-7,8-dihydropterin + 4-Aminobenzoate <=> Dihydropteroate + H2O (R03066, EC 2.5.1.15). Catalysed by dihydropteroate synthase: folP (AB0F89_02870).
6-Hydroxymethyl-7,8-dihydropterin diphosphate => Dihydropteroate. 6-Hydroxymethyl-7,8-dihydropterin diphosphate + 4-Aminobenzoate <=> Diphosphate + Dihydropteroate (R03067, EC 2.5.1.15). Catalysed by dihydropteroate synthase: folP.

Name of this pathway: Folate biosynthesis - Saccharothrix camelliae
KEGG pathway scah00790
Class: Metabolism > Metabolism of cofactors and vitamins
